Peptidoglycan biosynthesis in Tenacibaculum skagerrakense

Class: Cell wall biogenesis. Proteins placed by automatic annotation (unreviewed entries).

Member: D-alanine--D-alanine ligase (EC 6.3.2.4). Genes: ddl (EV195_106240, A0A4R2NRR6)
  2 D-alanine + ATP = D-alanyl-D-alanine + ADP + phosphate + H(+) [RHEA:11224]
Member: UDP-N-acetylmuramate dehydrogenase (EC 1.3.1.98). Genes: murB (EV195_11313, A0A4R2NLK8)
  UDP-N-acetyl-alpha-D-muramate + NADP(+) = UDP-N-acetyl-3-O-(1-carboxyvinyl)-alpha-D-glucosamine + NADPH + H(+) [RHEA:12248]
Member: glutamate racemase (EC 5.1.1.3). Genes: murI (EV195_104257, A0A4R2NUN6)
  L-glutamate = D-glutamate [RHEA:12813]
Member: UDP-N-acetylmuramoyl-L-alanine--D-glutamate ligase (EC 6.3.2.9). Genes: murD (EV195_108140, A0A4R2NPI3)
  UDP-N-acetyl-alpha-D-muramoyl-L-alanine + D-glutamate + ATP = UDP-N-acetyl-alpha-D-muramoyl-L-alanyl-D-glutamate + ADP + phosphate + H(+) [RHEA:16429]
Member: UDP-N-acetylglucosamine 1-carboxyvinyltransferase (EC 2.5.1.7). Genes: murA (EV195_10979, A0A4R2NPT7)
  phosphoenolpyruvate + UDP-N-acetyl-alpha-D-glucosamine = UDP-N-acetyl-3-O-(1-carboxyvinyl)-alpha-D-glucosamine + phosphate [RHEA:18681]
Member: UDP-N-acetylmuramate--L-alanine ligase (EC 6.3.2.8). Genes: murC (EV195_108143, A0A4R2NPD7)
  UDP-N-acetyl-alpha-D-muramate + L-alanine + ATP = UDP-N-acetyl-alpha-D-muramoyl-L-alanine + ADP + phosphate + H(+) [RHEA:23372]
Member: UDP-N-acetylmuramoyl-L-alanyl-D-glutamate--2,6-diaminopimelate ligase (EC 6.3.2.13). Genes: murE (EV195_108138, A0A4R2NQL2)
  UDP-N-acetyl-alpha-D-muramoyl-L-alanyl-D-glutamate + meso-2,6-diaminopimelate + ATP = UDP-N-acetyl-alpha-D-muramoyl-L-alanyl-gamma-D-glutamyl-meso-2,6-diaminopimelate + ADP + phosphate + H(+) [RHEA:23676]
Member: UDP-N-acetylmuramoyl-tripeptide--D-alanyl-D-alanine ligase (EC 6.3.2.10). Genes: murF (EV195_11069, A0A4R2NMT6)
  D-alanyl-D-alanine + UDP-N-acetyl-alpha-D-muramoyl-L-alanyl-gamma-D-glutamyl-meso-2,6-diaminopimelate + ATP = UDP-N-acetyl-alpha-D-muramoyl-L-alanyl-gamma-D-glutamyl-meso-2,6-diaminopimeloyl-D-alanyl-D-alanine + ADP + phosphate + H(+) [RHEA:28374]
Member: phospho-N-acetylmuramoyl-pentapeptide-transferase (EC 2.7.8.13). Genes: mraY (EV195_108139, A0A4R2NPC7)
  UDP-N-acetyl-alpha-D-muramoyl-L-alanyl-gamma-D-glutamyl-meso-2,6-diaminopimeloyl-D-alanyl-D-alanine + di-trans,octa-cis-undecaprenyl phosphate = di-trans,octa-cis-undecaprenyl diphospho-N-acetyl-alpha-D-muramoyl-L-alanyl-D-glutamyl-meso-2,6-diaminopimeloyl-D-alanyl-D-alanine + UMP [RHEA:28386]
Member: undecaprenyldiphospho-muramoylpentapeptide beta-N-acetylglucosaminyltransferase (EC 2.4.1.227). Genes: murG (EV195_108142, A0A4R2NPS7)
  di-trans,octa-cis-undecaprenyl diphospho-N-acetyl-alpha-D-muramoyl-L-alanyl-D-glutamyl-meso-2,6-diaminopimeloyl-D-alanyl-D-alanine + UDP-N-acetyl-alpha-D-glucosamine = di-trans,octa-cis-undecaprenyl diphospho-[N-acetyl-alpha-D-glucosaminyl-(1->4)]-N-acetyl-alpha-D-muramoyl-L-alanyl-D-glutamyl-meso-2,6-diaminopimeloyl-D-alanyl-D-alanine + UDP + H(+) [RHEA:31227]
